7,8-dihydroneopterin triphosphate biosynthesis in Ehrlichia muris AS145

Class: Cofactor biosynthesis. Proteins placed by automatic annotation (unreviewed entries).

Sub-pathway: 7,8-dihydroneopterin triphosphate from GTP
Step 1 of 1: GTP cyclohydrolase I (EC 3.5.4.16). Genes: folE (EMUR_02110, V9R8N5)
  GTP + H2O = 7,8-dihydroneopterin 3'-triphosphate + formate + H(+) [RHEA:17473]
